A KEGG organism pathway
Organism: Halomonas elongata (Prokaryotes > Bacteria > other Gammaproteobacteria > Halomonas)
Projected from a reference pathway through KEGG orthologs, so not all of it need apply to this organism.

Reactions:
- D-Mannose 6-phosphate <=> D-Mannose 1-phosphate (R01818, EC 5.4.2.8). Catalysed by phosphomannomutase / phosphoglucomutase: algC (HELO_3829).
- D-Fructose => D-Fructose 6-phosphate. ATP + D-Fructose <=> ADP + D-Fructose 6-phosphate (R00760, EC 2.7.1.4). Catalysed by fructokinase: HELO_3631.
- D-Fructose 6-phosphate => D-Fructose 1,6-bisphosphate. ATP + D-Fructose 6-phosphate <=> ADP + D-Fructose 1,6-bisphosphate (R00756, EC 2.7.1.11). Catalysed by ATP-dependent phosphofructokinase / diphosphate-dependent phosphofructokinase: pfkA (HELO_2186).
- D-Fructose 6-phosphate <=> D-Fructose 1,6-bisphosphate. Diphosphate + D-Fructose 6-phosphate <=> Orthophosphate + D-Fructose 1,6-bisphosphate (R00764, EC 2.7.1.90). Catalysed by ATP-dependent phosphofructokinase / diphosphate-dependent phosphofructokinase: pfkA.
- D-Fructose 1,6-bisphosphate <=> D-Glyceraldehyde 3-phosphate. D-Fructose 1,6-bisphosphate <=> Glycerone phosphate + D-Glyceraldehyde 3-phosphate (R01068, EC 4.1.2.13). Catalysed by fructose-bisphosphate aldolase, class II: fbaA (HELO_1180); fructose-bisphosphate aldolase, class I: fbaB (HELO_1183).
- D-Glyceraldehyde 3-phosphate <=> Glycerone phosphate (R01015, EC 5.3.1.1). Catalysed by triosephosphate isomerase (TIM): tpiA (HELO_4141).
- D-Fructose 1-phosphate <=> Glycerone phosphate + D-Glyceraldehyde (R02568, EC 4.1.2.13). Catalysed by fructose-bisphosphate aldolase, class II: fbaA; fructose-bisphosphate aldolase, class I: fbaB.
- D-Fructose 1-phosphate => D-Fructose 1,6-bisphosphate. ATP + D-Fructose 1-phosphate <=> ADP + D-Fructose 1,6-bisphosphate (R13203, EC 2.7.1.56). Catalysed by 1-phosphofructokinase: fruK (HELO_3697).
- D-Fructose => D-Fructose 1-phosphate. Protein N(pi)-phospho-L-histidine + D-Fructose <=> Protein histidine + D-Fructose 1-phosphate (R03232, EC 2.7.1.202). Catalysed by fructose PTS system EIIBC or EIIC component: fruA (HELO_3696).
- L-Rhamnofuranose => L-Rhamnono-1,4-lactone. L-Rhamnofuranose + NAD+ <=> L-Rhamnono-1,4-lactone + NADH + H+ (R03942, EC 1.1.1.173). Catalysed by L-rhamnose 1-dehydrogenase: rhaD (HELO_4213).
- L-Rhamnonate => 2-Dehydro-3-deoxy-L-rhamnonate. L-Rhamnonate <=> 2-Dehydro-3-deoxy-L-rhamnonate + H2O (R03774, EC 4.2.1.90). Catalysed by L-rhamnonate dehydratase: rhmD (HELO_4210).
- L-Sorbose => D-Sorbitol. D-Sorbitol + FAD <=> FADH2 + L-Sorbose (R02925, EC 1.1.99.21). Catalysed by D-sorbitol/glycerol dehydrogenase (acceptor) large subunit: HELO_2488.
- D-Sorbitol <=> D-Fructose. D-Sorbitol + NAD+ <=> D-Fructose + NADH + H+ (R00875, EC 1.1.1.-). Catalysed by galactitol 2-dehydrogenase / sorbitol dehydrogenase: HELO_2488.
- L-Fuculose 1-phosphate => (S)-Lactaldehyde + Glycerone phosphate. L-Fuculose 1-phosphate <=> Glycerone phosphate + (S)-Lactaldehyde (R02262, EC 4.1.2.17). Catalysed by L-fuculose-phosphate aldolase: HELO_2822, HELO_4087.
- D-Allose 6-phosphate <=> D-Allulose 6-phosphate (R09030, EC 5.3.1.6). Catalysed by ribose 5-phosphate isomerase B: rpiB (HELO_1188).
- L-Fuconate => 2-Dehydro-3-deoxy-L-fuconate. L-Fuconate <=> 2-Dehydro-3-deoxy-L-fuconate + H2O (R03688, EC 4.2.1.68). Catalysed by L-fuconate dehydratase: HELO_1050.
- 2-Dehydro-3-deoxy-L-fuconate => 2,4-Diketo-3-deoxy-L-fuconate. 2-Dehydro-3-deoxy-L-fuconate + NAD+ <=> 2,4-Diketo-3-deoxy-L-fuconate + NADH + H+ (R10690, EC 1.1.1.434). Catalysed by 2-dehydro-3-deoxy-L-fuconate 4-dehydrogenase: HELO_3551.
- L-Rhamnose => L-Rhamnono-1,4-lactone. L-Rhamnose + NADP+ <=> L-Rhamnono-1,4-lactone + NADPH + H+ (R10788, EC 1.1.1.377, 1.1.1.378). Catalysed by L-rhamnose 1-dehydrogenase: rhaD.
- L-Rhamnose => L-Rhamnono-1,4-lactone. L-Rhamnose + NAD+ <=> L-Rhamnono-1,4-lactone + NADH + H+ (R10995, EC 1.1.1.378). Catalysed by L-rhamnose 1-dehydrogenase: rhaD.
- Mannitol <=> D-Fructose. Mannitol + NAD+ <=> D-Fructose + NADH + H+ (R00868, EC 1.1.1.67). Catalysed by mannitol 2-dehydrogenase: mtlD (HELO_2490).

Name of this pathway: Fructose and mannose metabolism - Halomonas elongata
KEGG pathway hel00051
Class: Metabolism > Carbohydrate metabolism
